Organism: Eucalyptus grandis
Source: MapMan bin assignment (PLAZA 5.0)

Genes assigned to this bin (1):
- LOC104426728 (OVARIAN TUMOR DOMAIN-containing deubiquitinating enzyme 5)

MapMan bin: Protein homeostasis > ubiquitin-proteasome system > ubiquitin-fold protein deconjugation > ubiquitin deconjugation > OTU deubiquitinase activities > deubiquitinase (OTU5)
Identifier: 19.2.3.1.2.4
Parent bin: Protein homeostasis > ubiquitin-proteasome system > ubiquitin-fold protein deconjugation > ubiquitin deconjugation > OTU deubiquitinase activities
